Pathway: Phosphotransferase system (PTS) - Sinorhizobium numidicum
KEGG pathway enu02060
Organism: Sinorhizobium numidicum (Prokaryotes > Bacteria > Alphaproteobacteria > Sinorhizobium)
Derived from the reference map by orthology, which does not show that the pathway is active here.
Class: Environmental Information Processing > Membrane transport

[Interactions and regulation (reference wiring, genes placed by orthology)]
* PYH37_000861 [ptsI] activates PYH37_000862 [ptsH]/PYH37_002229 [ptsH] by phosphorylation.
* PYH37_000862 [ptsH]/PYH37_002229 [ptsH] activates PYH37_002230 [manXa] by phosphorylation.
* PYH37_002230 [manXa] is linked to D-Mannose 6-phosphate (relation type not given).
* D-Mannose is linked to PYH37_002230 [manXa] (relation type not given).
* Nitrogen is linked to ptsN (relation type not given).

[Genes]
* PYH37_000861: PEP-utilizing enzyme [K08483; EC 2.7.3.9]
* PYH37_000862: HPr family phosphocarrier protein [K02784]
* PYH37_002229: HPr family phosphocarrier protein [K02784]
* PYH37_002230: PTS sugar transporter subunit IIA [K02793; EC 2.7.1.191]
* ptsP (PYH37_005109): phosphoenolpyruvate--protein phosphotransferase [K08484; EC 2.7.3.9]
* ptsN (PYH37_002588): PTS IIA-like nitrogen regulatory protein PtsN [K02806; EC 2.7.1.-]
